# Carubv10017039m.g targets

Organism: Capsella rubella
Source: PlantRegMap
Method: promoter scan with the factor's binding motif, no further support

Genes with the motif in their promoter (467):
Carubv10025179m.g, Carubv10022028m.g, Carubv10004200m.g, Carubv10025551m.g, Carubv10013906m.g, Carubv10009317m.g, Carubv10016446m.g, Carubv10011460m.g, Carubv10007150m.g, Carubv10015191m.g, Carubv10026368m.g, Carubv10023933m.g, Carubv10013600m.g, Carubv10023540m.g, Carubv10017218m.g, Carubv10011627m.g, Carubv10002761m.g, Carubv10025685m.g, Carubv10012203m.g, Carubv10027669m.g, Carubv10022656m.g, Carubv10001257m.g, Carubv10000007m.g, Carubv10018803m.g, Carubv10019460m.g,
Carubv10015137m.g, Carubv10027729m.g, Carubv10011394m.g, Carubv10020752m.g, Carubv10007139m.g, Carubv10000170m.g, Carubv10007411m.g, Carubv10023857m.g, Carubv10012635m.g, Carubv10019126m.g, Carubv10023608m.g, Carubv10000427m.g, Carubv10025893m.g, Carubv10010816m.g, Carubv10013337m.g, Carubv10024930m.g, Carubv10024944m.g, Carubv10022292m.g, Carubv10018852m.g, Carubv10027334m.g, Carubv10006258m.g, Carubv10028118m.g, Carubv10003932m.g, Carubv10008151m.g, Carubv10015746m.g,
Carubv10018453m.g, Carubv10009904m.g, Carubv10016833m.g, Carubv10004638m.g, Carubv10023706m.g, Carubv10008541m.g, Carubv10017159m.g, Carubv10025999m.g, Carubv10015115m.g, Carubv10010281m.g, Carubv10006046m.g, Carubv10001185m.g, Carubv10000097m.g, Carubv10005901m.g, Carubv10012001m.g, Carubv10021288m.g, Carubv10022406m.g, Carubv10015539m.g, Carubv10028185m.g, Carubv10027317m.g, Carubv10024025m.g, Carubv10017671m.g, Carubv10025134m.g, Carubv10016726m.g, Carubv10022850m.g,
Carubv10006390m.g, Carubv10002811m.g, Carubv10021628m.g, Carubv10002061m.g, Carubv10010703m.g, Carubv10013044m.g, Carubv10011360m.g, Carubv10026384m.g, Carubv10021986m.g, Carubv10010500m.g, Carubv10019547m.g, Carubv10014766m.g, Carubv10011487m.g, Carubv10021276m.g, Carubv10009550m.g, Carubv10003851m.g, Carubv10011156m.g, Carubv10006926m.g, Carubv10015723m.g, Carubv10011747m.g, Carubv10023135m.g, Carubv10011395m.g, Carubv10026963m.g, Carubv10009586m.g, Carubv10010255m.g,
Carubv10025884m.g, Carubv10010248m.g, Carubv10017610m.g, Carubv10010843m.g, Carubv10012918m.g, Carubv10026961m.g, Carubv10028186m.g, Carubv10021227m.g, Carubv10004356m.g, Carubv10026133m.g, Carubv10022240m.g, Carubv10020375m.g, Carubv10011935m.g, Carubv10023394m.g, Carubv10007503m.g, Carubv10003270m.g, Carubv10017418m.g, Carubv10028081m.g, Carubv10021951m.g, Carubv10012656m.g, Carubv10005153m.g, Carubv10025872m.g, Carubv10007284m.g, Carubv10021210m.g, Carubv10005674m.g,
Carubv10027945m.g, Carubv10021983m.g, Carubv10005560m.g, Carubv10017841m.g, Carubv10015658m.g, Carubv10011624m.g, Carubv10017414m.g, Carubv10023795m.g, Carubv10018000m.g, Carubv10023386m.g, Carubv10025152m.g, Carubv10020231m.g, Carubv10022413m.g, Carubv10007605m.g, Carubv10019327m.g, Carubv10017943m.g, Carubv10022437m.g, Carubv10026991m.g, Carubv10010133m.g, Carubv10020368m.g, Carubv10022300m.g, Carubv10022769m.g, Carubv10001301m.g, Carubv10023904m.g, Carubv10004018m.g,
Carubv10011477m.g, Carubv10002933m.g, Carubv10019119m.g, Carubv10004380m.g, Carubv10017570m.g, Carubv10023545m.g, Carubv10027143m.g, Carubv10010495m.g, Carubv10018005m.g, Carubv10015065m.g, Carubv10022642m.g, Carubv10018680m.g, Carubv10019507m.g, Carubv10002753m.g, Carubv10025513m.g, Carubv10000124m.g, Carubv10013117m.g, Carubv10012928m.g, Carubv10001744m.g, Carubv10004639m.g, Carubv10021901m.g, Carubv10006942m.g, Carubv10015827m.g, Carubv10011047m.g, Carubv10026971m.g,
Carubv10017820m.g, Carubv10015459m.g, Carubv10004877m.g, Carubv10013939m.g, Carubv10014229m.g, Carubv10000851m.g, Carubv10009668m.g, Carubv10002734m.g, Carubv10023845m.g, Carubv10014017m.g, Carubv10022808m.g, Carubv10005534m.g, Carubv10025030m.g, Carubv10017380m.g, Carubv10005790m.g, Carubv10004221m.g, Carubv10007726m.g, Carubv10007126m.g, Carubv10016435m.g, Carubv10025176m.g, Carubv10013503m.g, Carubv10028645m.g, Carubv10018031m.g, Carubv10006298m.g, Carubv10006837m.g,
Carubv10024398m.g, Carubv10004297m.g, Carubv10013275m.g, Carubv10005649m.g, Carubv10022666m.g, Carubv10004335m.g, Carubv10026655m.g, Carubv10002201m.g, Carubv10008572m.g, Carubv10011140m.g, Carubv10018308m.g, Carubv10007228m.g, Carubv10004621m.g, Carubv10009689m.g, Carubv10001410m.g, Carubv10020922m.g, Carubv10015581m.g, Carubv10016674m.g, Carubv10012366m.g, Carubv10024323m.g, Carubv10018393m.g, Carubv10006178m.g, Carubv10002025m.g, Carubv10002706m.g, Carubv10004697m.g,
Carubv10016761m.g, Carubv10016643m.g, Carubv10000006m.g, Carubv10018989m.g, Carubv10023366m.g, Carubv10024039m.g, Carubv10014854m.g, Carubv10003980m.g, Carubv10000990m.g, Carubv10012906m.g, Carubv10015447m.g, Carubv10015401m.g, Carubv10001824m.g, Carubv10022759m.g, Carubv10000192m.g, Carubv10016003m.g, Carubv10020242m.g, Carubv10013400m.g, Carubv10009846m.g, Carubv10020775m.g, Carubv10010844m.g, Carubv10023170m.g, Carubv10026916m.g, Carubv10025443m.g, Carubv10007234m.g,
Carubv10017070m.g, Carubv10017352m.g, Carubv10013560m.g, Carubv10006349m.g, Carubv10004321m.g, Carubv10011633m.g, Carubv10016271m.g, Carubv10002100m.g, Carubv10001478m.g, Carubv10002462m.g, Carubv10008430m.g, Carubv10025282m.g, Carubv10024773m.g, Carubv10024405m.g, Carubv10026564m.g, Carubv10009518m.g, Carubv10010762m.g, Carubv10003491m.g, Carubv10005342m.g, Carubv10021273m.g, Carubv10010095m.g, Carubv10027701m.g, Carubv10005101m.g, Carubv10022086m.g, Carubv10013209m.g,
Carubv10013861m.g, Carubv10013479m.g, Carubv10013420m.g, Carubv10006191m.g, Carubv10026802m.g, Carubv10023936m.g, Carubv10006073m.g, Carubv10021591m.g, Carubv10027748m.g, Carubv10026062m.g, Carubv10013125m.g, Carubv10007521m.g, Carubv10006486m.g, Carubv10025845m.g, Carubv10015271m.g, Carubv10024554m.g, Carubv10016691m.g, Carubv10002694m.g, Carubv10027992m.g, Carubv10018661m.g, Carubv10008274m.g, Carubv10028260m.g, Carubv10025593m.g, Carubv10023810m.g, Carubv10026524m.g,
Carubv10022036m.g, Carubv10015463m.g, Carubv10018771m.g, Carubv10007351m.g, Carubv10000793m.g, Carubv10020240m.g, Carubv10022375m.g, Carubv10019157m.g, Carubv10015911m.g, Carubv10016059m.g, Carubv10025732m.g, Carubv10013224m.g, Carubv10010821m.g, Carubv10022219m.g, Carubv10022257m.g, Carubv10007439m.g, Carubv10017590m.g, Carubv10014329m.g, Carubv10022835m.g, Carubv10017895m.g, Carubv10003753m.g, Carubv10014937m.g, Carubv10011316m.g, Carubv10026118m.g, Carubv10026050m.g,
Carubv10011572m.g, Carubv10018350m.g, Carubv10026834m.g, Carubv10017695m.g, Carubv10023874m.g, Carubv10000199m.g, Carubv10013288m.g, Carubv10003648m.g, Carubv10004240m.g, Carubv10011665m.g, Carubv10003598m.g, Carubv10027239m.g, Carubv10015524m.g, Carubv10012152m.g, Carubv10016232m.g, Carubv10026000m.g, Carubv10009389m.g, Carubv10001229m.g, Carubv10023314m.g, Carubv10016307m.g, Carubv10019544m.g, Carubv10017479m.g, Carubv10020029m.g, Carubv10000646m.g, Carubv10022803m.g,
Carubv10014612m.g, Carubv10014655m.g, Carubv10014737m.g, Carubv10004616m.g, Carubv10026642m.g, Carubv10019091m.g, Carubv10001118m.g, Carubv10008527m.g, Carubv10002190m.g, Carubv10024529m.g, Carubv10012344m.g, Carubv10027978m.g, Carubv10008813m.g, Carubv10021112m.g, Carubv10003606m.g, Carubv10005874m.g, Carubv10016909m.g, Carubv10002618m.g, Carubv10015262m.g, Carubv10017030m.g, Carubv10003000m.g, Carubv10011280m.g, Carubv10005517m.g, Carubv10027266m.g, Carubv10001260m.g,
Carubv10003386m.g, Carubv10009931m.g, Carubv10008775m.g, Carubv10006300m.g, Carubv10013959m.g, Carubv10005350m.g, Carubv10015477m.g, Carubv10019315m.g, Carubv10000522m.g, Carubv10024190m.g, Carubv10006912m.g, Carubv10005132m.g, Carubv10024243m.g, Carubv10026084m.g, Carubv10024812m.g, Carubv10023066m.g, Carubv10016179m.g, Carubv10003262m.g, Carubv10017076m.g, Carubv10002764m.g, Carubv10014731m.g, Carubv10011772m.g, Carubv10014046m.g, Carubv10020803m.g, Carubv10023826m.g,
Carubv10019789m.g, Carubv10026085m.g, Carubv10024549m.g, Carubv10002497m.g, Carubv10004829m.g, Carubv10024318m.g, Carubv10007169m.g, Carubv10027327m.g, Carubv10022252m.g, Carubv10023351m.g, Carubv10015666m.g, Carubv10006348m.g, Carubv10024714m.g, Carubv10001315m.g, Carubv10028058m.g, Carubv10017692m.g, Carubv10024182m.g, Carubv10024430m.g, Carubv10015052m.g, Carubv10028026m.g, Carubv10017365m.g, Carubv10022196m.g, Carubv10014593m.g, Carubv10018251m.g, Carubv10016817m.g,
Carubv10008790m.g, Carubv10020586m.g, Carubv10027032m.g, Carubv10009728m.g, Carubv10016067m.g, Carubv10017424m.g, Carubv10001780m.g, Carubv10021263m.g, Carubv10003188m.g, Carubv10015838m.g, Carubv10009013m.g, Carubv10016097m.g, Carubv10021814m.g, Carubv10024826m.g, Carubv10019813m.g, Carubv10012211m.g, Carubv10023449m.g, Carubv10017527m.g, Carubv10004061m.g, Carubv10010550m.g, Carubv10018811m.g, Carubv10011807m.g, Carubv10008807m.g, Carubv10018456m.g, Carubv10015938m.g,
Carubv10016771m.g, Carubv10018660m.g, Carubv10022274m.g, Carubv10002139m.g, Carubv10005287m.g, Carubv10012567m.g, Carubv10001656m.g, Carubv10022097m.g, Carubv10028614m.g, Carubv10026775m.g, Carubv10019413m.g, Carubv10002891m.g, Carubv10027866m.g, Carubv10025419m.g, Carubv10005671m.g, Carubv10004855m.g, Carubv10022104m.g
